Organism: Leptodesmis sichuanensis A121, genome GCF_021379005.1 (Cyanobacteriota); 16 of 17 orthologous groups of one pathway present.

- PsaA, Photosystem I reaction center subunit A1, PsaA (COG5701): KIK02_RS11135 (WP_233748633.1, 750 aa)
- PsaB, Photosystem I reaction center subunit A2, PsaB (COG5702): KIK02_RS11140 (WP_233748634.1, 741 aa)
- PsaD, Photosystem I reaction center subunit II, PsaD (COG5704): KIK02_RS13170 (WP_233743074.1, 141 aa)
- PsaE, Photosystem I reaction center subunit IV, PsaE (COG5705): KIK02_RS18455 (WP_233744029.1, 76 aa)
- PsaF, Photosystem I reaction center subunit III, PsaF (COG5706): KIK02_RS23245 (WP_233744881.1, 161 aa)
- PsaI, Photosystem I reaction center subunit VIII, PsaI (COG5707): KIK02_RS01520 (WP_233745883.1, 42 aa)
- PsaJ, Photosystem I reaction center subunit IX, PsaJ (COG5708): KIK02_RS23250 (WP_233744882.1, 42 aa)
- PsaK, Photosystem I reaction center subunit X, PsaK (COG5709): KIK02_RS11430 (WP_233748684.1, 83 aa), KIK02_RS22555 (WP_233744753.1, 92 aa)
- PsaL, Photosystem I reaction center subunit XI, PsaL (COG5710): KIK02_RS12695 (WP_233742983.1, 168 aa)
- PsaM, Photosystem I reaction center subunit XII, PsaM (COG5711): KIK02_RS08130 (WP_233748102.1, 31 aa)
- Ycf4, Photosystem I assembly protein Ycf4 (COG5712): KIK02_RS18640 (WP_233744059.1, 188 aa)
- Ycf3, Photosystem I assembly protein Ycf3, contains TPR repeats (COG5713): KIK02_RS04110 (WP_233747105.1, 173 aa)
- Ycf37, Photosystem I assembly protein Ycf37, contains TPR repeats (COG5714): KIK02_RS01825 (WP_233745981.1, 175 aa), KIK02_RS22800 (WP_233744798.1, 756 aa)
- Ycf33, Photosystem I auxiliary component Ycf33, involved in cyclic electron transport (COG5715): KIK02_RS17250 (WP_233743810.1, 65 aa)
- LHCA5, Photosystem I light harvesting complex protein, LHCA5/LHCA6/HLI5/Ycf17 family (COG5743): KIK02_RS06480 (WP_233747802.1, 56 aa), KIK02_RS07225 (WP_233747936.1, 387 aa), KIK02_RS14455 (WP_233743306.1, 61 aa), KIK02_RS14640 (WP_233743339.1, 58 aa), KIK02_RS19945 (WP_233744289.1, 69 aa)
- PsaX, Photosystem I protein PsaX (COG5745): KIK02_RS03585 (WP_233746738.1, 41 aa)
Not found in this genome: PsaC (COG5703)

Pathway or system: Photosystem I.
